L-homocysteine biosynthesis in Candidatus Rickettsiella viridis

Class: Amino-acid biosynthesis. Proteins placed by automatic annotation (unreviewed entries).

Sub-pathway: L-homocysteine from S-adenosyl-L-homocysteine
Step 1 of 1: adenosylhomocysteinase (EC 3.13.2.1). Genes: ahcY (RVIR1_14440, A0A2Z5UXE5)
  S-adenosyl-L-homocysteine + H2O = L-homocysteine + adenosine [RHEA:21708]
